L-histidine biosynthesis in Mariniphaga sediminis

Class: Amino-acid biosynthesis. Proteins placed by automatic annotation (unreviewed entries).

Sub-pathway: L-histidine from 5-phospho-alpha-D-ribose 1-diphosphate
Step 1 of 9: ATP phosphoribosyltransferase (EC 2.4.2.17). Genes: hisG (D1164_22470, A0A399CWN0), D1164_12465 (A0A399D2E0)
  1-(5-phospho-beta-D-ribosyl)-ATP + diphosphate = 5-phospho-alpha-D-ribose 1-diphosphate + ATP [RHEA:18473]
Step 3 of 9: phosphoribosyl-AMP cyclohydrolase (EC 3.5.4.19); phosphoribosyl-ATP diphosphatase (EC 3.6.1.31). Genes: D1164_12460 (A0A399D375), hisI (D1164_04050, A0A399D9U1)
  1-(5-phospho-beta-D-ribosyl)-5'-AMP + H2O = 1-(5-phospho-beta-D-ribosyl)-5-[(5-phospho-beta-D-ribosylamino)methylideneamino]imidazole-4-carboxamide [RHEA:20049]
  1-(5-phospho-beta-D-ribosyl)-ATP + H2O = 1-(5-phospho-beta-D-ribosyl)-5'-AMP + diphosphate + H(+) [RHEA:22828]
Step 4 of 9: 1-(5-phosphoribosyl)-5-[(5-phosphoribosylamino)methylideneamino]imidazole-4-carboxamide isomerase (EC 5.3.1.16). Genes: hisA (D1164_04070, A0A399D5D5)
  1-(5-phospho-beta-D-ribosyl)-5-[(5-phospho-beta-D-ribosylamino)methylideneamino]imidazole-4-carboxamide = 5-[(5-phospho-1-deoxy-D-ribulos-1-ylimino)methylamino]-1-(5-phospho-beta-D-ribosyl)imidazole-4-carboxamide [RHEA:15469]
Step 5 of 9: imidazole glycerol-phosphate synthase (EC 4.3.2.10). Genes: hisF (D1164_04055, A0A399D4D6)
  5-[(5-phospho-1-deoxy-D-ribulos-1-ylimino)methylamino]-1-(5-phospho-beta-D-ribosyl)imidazole-4-carboxamide + L-glutamine = D-erythro-1-(imidazol-4-yl)glycerol 3-phosphate + 5-amino-1-(5-phospho-beta-D-ribosyl)imidazole-4-carboxamide + L-glutamate + H(+) [RHEA:24793]
Step 5 of 9: imidazole glycerol-phosphate synthase (EC 4.3.2.10); glutaminase (EC 3.5.1.2). Genes: hisH (D1164_22505, A0A399CSS5)
  5-[(5-phospho-1-deoxy-D-ribulos-1-ylimino)methylamino]-1-(5-phospho-beta-D-ribosyl)imidazole-4-carboxamide + L-glutamine = D-erythro-1-(imidazol-4-yl)glycerol 3-phosphate + 5-amino-1-(5-phospho-beta-D-ribosyl)imidazole-4-carboxamide + L-glutamate + H(+) [RHEA:24793]
  L-glutamine + H2O = L-glutamate + NH4(+) [RHEA:15889]
Step 6 of 9: imidazoleglycerol-phosphate dehydratase (EC 4.2.1.19); histidinol-phosphatase (EC 3.1.3.15). Genes: hisB (D1164_22485, A0A399CS30)
  D-erythro-1-(imidazol-4-yl)glycerol 3-phosphate = 3-(imidazol-4-yl)-2-oxopropyl phosphate + H2O [RHEA:11040]
  L-histidinol phosphate + H2O = L-histidinol + phosphate [RHEA:14465]
Step 7 of 9: histidinol-phosphate transaminase (EC 2.6.1.9). Genes: hisC (D1164_22480, A0A399CS33)
  L-histidinol phosphate + 2-oxoglutarate = 3-(imidazol-4-yl)-2-oxopropyl phosphate + L-glutamate [RHEA:23744]
Step 9 of 9: histidinol dehydrogenase (EC 1.1.1.23). Genes: hisD (D1164_22475, A0A399CUA3)
  L-histidinol + 2 NAD(+) + H2O = L-histidine + 2 NADH + 3 H(+) [RHEA:20641]
